FMN biosynthesis in Buphagus erythrorhynchus

Class: Cofactor biosynthesis. Proteins placed by automatic annotation (unreviewed entries).

Sub-pathway: FMN from riboflavin (ATP route)
Step 1 of 1: riboflavin kinase (EC 2.7.1.26). Genes: Rfk (BUPERY_R01553, A0A7L3HIY4)
  riboflavin + ATP = FMN + ADP + H(+) [RHEA:14357]
